Pathway: Aminoacyl-tRNA biosynthesis - Deferribacter desulfuricans
KEGG pathway ddf00970
Organism: Deferribacter desulfuricans (Prokaryotes > Bacteria > Deferribacterota > Deferribacter)
Derived from the reference map by orthology, which does not show that the pathway is active here.
Class: Genetic Information Processing > Translation

Reactions:
* L-Tyrosine => L-Tyrosyl-tRNA(Tyr). ATP + L-Tyrosine + tRNA(Tyr) <=> AMP + Diphosphate + L-Tyrosyl-tRNA(Tyr) (R02918, EC 6.1.1.1). Catalysed by tyrosyl-tRNA synthetase: tyrS (DEFDS_0113).
* L-Alanine => L-Alanyl-tRNA. ATP + L-Alanine + tRNA(Ala) <=> AMP + Diphosphate + L-Alanyl-tRNA (R03038, EC 6.1.1.7). Catalysed by alanyl-tRNA synthetase: alaS (DEFDS_1463).
* L-Arginine => L-Arginyl-tRNA(Arg). ATP + L-Arginine + tRNA(Arg) <=> AMP + Diphosphate + L-Arginyl-tRNA(Arg) (R03646, EC 6.1.1.19). Catalysed by arginyl-tRNA synthetase: argS (DEFDS_1359).
* L-Asparaginyl-tRNA(Asn) => L-Aspartyl-tRNA(Asn). L-Asparaginyl-tRNA(Asn) + L-Glutamate + Orthophosphate + ADP <=> L-Aspartyl-tRNA(Asn) + L-Glutamine + ATP + H2O (R04212, EC 6.3.5.6). Catalysed by aspartyl-tRNA(Asn)/glutamyl-tRNA(Gln) amidotransferase subunit A: gatA (DEFDS_1951); aspartyl-tRNA(Asn)/glutamyl-tRNA(Gln) amidotransferase subunit B: gatB (DEFDS_1934); aspartyl-tRNA(Asn)/glutamyl-tRNA(Gln) amidotransferase subunit C: gatC (DEFDS_1950).
* L-Cysteine => L-Cysteinyl-tRNA(Cys). ATP + L-Cysteine + tRNA(Cys) <=> AMP + Diphosphate + L-Cysteinyl-tRNA(Cys) (R03650, EC 6.1.1.16). Catalysed by cysteinyl-tRNA synthetase: cysS (DEFDS_0838).
* L-Glutamate => L-Glutamyl-tRNA(Gln). ATP + L-Glutamate + tRNA(Gln) <=> AMP + Diphosphate + L-Glutamyl-tRNA(Gln) (R03651, EC 6.1.1.24). Catalysed by nondiscriminating glutamyl-tRNA synthetase: glnS (DEFDS_1071).
* Glutaminyl-tRNA => L-Glutamyl-tRNA(Gln). Glutaminyl-tRNA + L-Glutamate + Orthophosphate + ADP <=> L-Glutamyl-tRNA(Gln) + L-Glutamine + ATP + H2O (R03905, EC 6.3.5.7). Catalysed by aspartyl-tRNA(Asn)/glutamyl-tRNA(Gln) amidotransferase subunit A: gatA; aspartyl-tRNA(Asn)/glutamyl-tRNA(Gln) amidotransferase subunit B: gatB; aspartyl-tRNA(Asn)/glutamyl-tRNA(Gln) amidotransferase subunit C: gatC.
* Glycine => Glycyl-tRNA(Gly). ATP + Glycine + tRNA(Gly) <=> AMP + Diphosphate + Glycyl-tRNA(Gly) (R03654, EC 6.1.1.14). Catalysed by glycyl-tRNA synthetase alpha chain: glyQ (DEFDS_0639); glycyl-tRNA synthetase beta chain: glyS (DEFDS_0236).
* L-Histidine => L-Histidyl-tRNA(His). ATP + L-Histidine + tRNA(His) <=> AMP + Diphosphate + L-Histidyl-tRNA(His) (R03655, EC 6.1.1.21). Catalysed by histidyl-tRNA synthetase: hisS (DEFDS_1553).
* L-Isoleucine => L-Isoleucyl-tRNA(Ile). ATP + L-Isoleucine + tRNA(Ile) <=> AMP + Diphosphate + L-Isoleucyl-tRNA(Ile) (R03656, EC 6.1.1.5). Catalysed by isoleucyl-tRNA synthetase: ileS (DEFDS_1185).
* L-Leucine => L-Leucyl-tRNA. ATP + L-Leucine + tRNA(Leu) <=> AMP + Diphosphate + L-Leucyl-tRNA (R03657, EC 6.1.1.4). Catalysed by leucyl-tRNA synthetase: leuS (DEFDS_0790).
* L-Lysine => L-Lysyl-tRNA. ATP + L-Lysine + tRNA(Lys) <=> AMP + Diphosphate + L-Lysyl-tRNA (R03658, EC 6.1.1.6). Catalysed by lysyl-tRNA synthetase, class II: lysS (DEFDS_1155).
* L-Methionine => L-Methionyl-tRNA. ATP + L-Methionine + tRNA(Met) <=> AMP + Diphosphate + L-Methionyl-tRNA (R03659, EC 6.1.1.10). Catalysed by methionyl-tRNA synthetase: metG (DEFDS_0066).
* L-Methionyl-tRNA + 10-Formyltetrahydrofolate <=> Tetrahydrofolate + N-Formylmethionyl-tRNA (R03940, EC 2.1.2.9). Catalysed by methionyl-tRNA formyltransferase: fmt (DEFDS_1994), DEFDS_1129.
* L-Phenylalanine => L-Phenylalanyl-tRNA(Phe). ATP + L-Phenylalanine + tRNA(Phe) <=> AMP + Diphosphate + L-Phenylalanyl-tRNA(Phe) (R03660, EC 6.1.1.20). Catalysed by phenylalanyl-tRNA synthetase alpha chain: pheS (DEFDS_1622); phenylalanyl-tRNA synthetase beta chain: pheT (DEFDS_1621).
* L-Proline => L-Prolyl-tRNA(Pro). ATP + L-Proline + tRNA(Pro) <=> AMP + Diphosphate + L-Prolyl-tRNA(Pro) (R03661, EC 6.1.1.15). Catalysed by prolyl-tRNA synthetase: proS (DEFDS_2069).
* L-Serine => L-Seryl-tRNA(Ser). ATP + L-Serine + tRNA(Ser) <=> AMP + Diphosphate + L-Seryl-tRNA(Ser) (R03662, EC 6.1.1.11). Catalysed by seryl-tRNA synthetase: serS (DEFDS_1957).
* L-Threonine => L-Threonyl-tRNA(Thr). ATP + L-Threonine + tRNA(Thr) <=> AMP + Diphosphate + L-Threonyl-tRNA(Thr) (R03663, EC 6.1.1.3). Catalysed by threonyl-tRNA synthetase: thrS (DEFDS_1504).
* L-Tryptophan => L-Tryptophanyl-tRNA(Trp). ATP + L-Tryptophan + tRNA(Trp) <=> AMP + Diphosphate + L-Tryptophanyl-tRNA(Trp) (R03664, EC 6.1.1.2). Catalysed by tryptophanyl-tRNA synthetase: trpS (DEFDS_1003).
* L-Valine => L-Valyl-tRNA(Val). ATP + L-Valine + tRNA(Val) <=> AMP + Diphosphate + L-Valyl-tRNA(Val) (R03665, EC 6.1.1.9). Catalysed by valyl-tRNA synthetase: valS (DEFDS_0507).
* L-Aspartate => L-Aspartyl-tRNA(Asp). tRNA(Asp) + L-Aspartate + ATP <=> L-Aspartyl-tRNA(Asp) + Diphosphate + AMP (R05577, EC 6.1.1.12). Catalysed by aspartyl-tRNA synthetase: aspS (DEFDS_1552).
* L-Glutamate => L-Glutamyl-tRNA(Glu). tRNA(Glu) + L-Glutamate + ATP <=> L-Glutamyl-tRNA(Glu) + Diphosphate + AMP (R05578, EC 6.1.1.24). Catalysed by nondiscriminating glutamyl-tRNA synthetase: glnS.
* L-Serine => L-Seryl-tRNA(Sec). ATP + L-Serine + tRNA(Sec) <=> AMP + Diphosphate + L-Seryl-tRNA(Sec) (R08218, EC 6.1.1.11). Catalysed by seryl-tRNA synthetase: serS.
* L-Seryl-tRNA(Sec) => L-Selenocysteinyl-tRNA(Sec). L-Seryl-tRNA(Sec) + Selenophosphoric acid <=> L-Selenocysteinyl-tRNA(Sec) + Orthophosphate (R08219, EC 2.9.1.1). Catalysed by L-seryl-tRNA(Ser) seleniumtransferase: selA (DEFDS_0273).

Other genes on the map:
* trn_Ala1 (DEFDS_t12): tRNA-Ala [K14218]
* trn_Ala3 (DEFDS_t42): tRNA-Ala [K14218]
* trn_Ala2 (DEFDS_t39): tRNA-Ala [K14218]
* trn_Arg1 (DEFDS_t06): tRNA-Arg [K14219]
* trn_Arg4 (DEFDS_t25): tRNA-Arg [K14219]
* trn_Arg3 (DEFDS_t20): tRNA-Arg [K14219]
* trn_Arg2 (DEFDS_t10): tRNA-Arg [K14219]
* trn_Asn (DEFDS_t40): tRNA-Asn [K14220]
* trn_Asp (DEFDS_t34): tRNA-Asp [K14221]
* trn_Cys (DEFDS_t41): tRNA-Cys [K14222]
* trn_Gln (DEFDS_t26): tRNA-Gln [K14223]
* trn_Glu (DEFDS_t36): tRNA-Glu [K14224]
* trn_Gly1 (DEFDS_t03): tRNA-Gly [K14225]
* trn_Gly2 (DEFDS_t09): tRNA-Gly [K14225]
* trn_Gly3 (DEFDS_t13): tRNA-Gly [K14225]
* trn_Gly4 (DEFDS_t31): tRNA-Gly [K14225]
* trn_His (DEFDS_t05): tRNA-His [K14226]
* trn_Ile1 (DEFDS_t11): tRNA-Ile [K14227]
* trn_Ile2 (DEFDS_t43): tRNA-Ile [K14227]
* trn_Leu3 (DEFDS_t15): tRNA-Leu [K14228]
* trn_Leu2 (DEFDS_t08): tRNA-Leu [K14228]
* trn_Leu5 (DEFDS_t38): tRNA-Leu [K14228]
* trn_Leu1 (DEFDS_t04): tRNA-Leu [K14228]
* trn_Leu4 (DEFDS_t22): tRNA-Leu [K14228]
* trn_Lys (DEFDS_t37): tRNA-Lys [K14229]
* trn_Met1 (DEFDS_t01): tRNA-Met [K14230]
* trn_Met2 (DEFDS_t02): tRNA-Met [K14230]
* trn_Met3 (DEFDS_t27): tRNA-Met [K14230]
* trn_Phe (DEFDS_t19): tRNA-Phe [K14231]
* trn_Pro1 (DEFDS_t23): tRNA-Pro [K14232]
* trn_Pro2 (DEFDS_t24): tRNA-Pro [K14232]
* trn_Ser4 (DEFDS_t21): tRNA-Ser [K14233]
* trn_Ser2 (DEFDS_t17): tRNA-Ser [K14233]
* trn_Ser1 (DEFDS_t16): tRNA-Ser [K14233]
* trn_Ser3 (DEFDS_t18): tRNA-Ser [K14233]
* trn_Thr1 (DEFDS_t14): tRNA-Thr [K14234]
* trn_Thr3 (DEFDS_t33): tRNA-Thr [K14234]
* trn_Thr2 (DEFDS_t30): tRNA-Thr [K14234]
* trn_Trp (DEFDS_t29): tRNA-Trp [K14235]
* trn_Tyr (DEFDS_t32): tRNA-Tyr [K14236]
* trn_Val2 (DEFDS_t35): tRNA-Val [K14237]
* trn_Val1 (DEFDS_t28): tRNA-Val [K14237]
* trn_SeC (DEFDS_t07): tRNA-Sec [K14238]
